XMP biosynthesis via de novo pathway in Glaciibacter psychrotolerans

Class: Purine metabolism. Proteins placed by automatic annotation (unreviewed entries).

Sub-pathway: XMP from IMP
Step 1 of 1: IMP dehydrogenase (EC 1.1.1.205). Genes: guaB (HNR05_003397, A0A7Z0J7S2)
  IMP + NAD(+) + H2O = XMP + NADH + H(+) [RHEA:11708]
